# Secondary bile acid biosynthesis - Mycobacterium orygis
KEGG pathway mory00121
Organism: Mycobacterium orygis (Prokaryotes > Bacteria > Actinomycetota > Mycobacterium)
Derived from the reference map by orthology, which does not show that the pathway is active here.
Only part of this genome's gene assignments is listed here.
Class: Metabolism > Lipid metabolism

## Genes
- MO_000990: 7-alpha-hydroxysteroid dehydrogenase [K00076; EC 1.1.1.159]
